Organism: Coffea canephora
Source: MapMan bin assignment (PLAZA 5.0)

Genes assigned to this bin (1):
- Cc10_g03010

MapMan bin: External stimuli response > virus > virus infection > susceptibility factor (EXA1)
Identifier: 26.11.3.1
Parent bin: External stimuli response > virus > virus infection
